# Protein biosynthesis > ribosome biogenesis > rRNA biosynthesis > post-transcriptional rRNA modification > pseudouridylation > H/ACA small nucleolar ribonucleoprotein (snoRNP) rRNA pseudouridylation complex > pseudouridine synthase component Nap57/CBF5

Organism: Oryza sativa Kitaake
Source: MapMan bin assignment (PLAZA 5.0)

Genes assigned to this bin (2):
- OsKitaake03g192400
- OsKitaake07g243100

Identifier: 17.1.1.2.2.1.1
Parent bin: Protein biosynthesis > ribosome biogenesis > rRNA biosynthesis > post-transcriptional rRNA modification > pseudouridylation > H/ACA small nucleolar ribonucleoprotein (snoRNP) rRNA pseudouridylation complex
